# Viral life cycle - HIV-1 - Purpureocillium lilacinum
KEGG pathway plj03250
Organism: Purpureocillium lilacinum (Eukaryotes > Fungi > Ascomycetes > Sordariomycetes)
Derived from the reference map by orthology, which does not show that the pathway is active here.
Class: Genetic Information Processing > Information processing in viruses

## Interactions and regulation (reference wiring, genes placed by orthology)
- Key: -> activation, -| inhibition, => induced expression, =| repressed expression, --- binding, -+- dissociation, ..> indirect effect, -/- lost interaction, ... state change.
- PLICBS_010563 --- PLICBS_003893
- PLICBS_007214 --- PLICBS_008590

## Genes
- PLICBS_003199 (28887985): protein kinase ssp1 [K09578; EC 5.2.1.8]
- PLICBS_002847 (28887607): SWI/SNF chromatin-remodeling complex subunit [K11648]
- PLICBS_003579 (28888380): nuclear import receptor [K15436]
- PLICBS_004208 (28892123): histone acetyltransferase [K06062; EC 2.3.1.48]
- PLICBS_004489 (28891212): uncharacterized protein [K15183]
- PLICBS_008688 (28889899): transcription elongation factor SPT4 [K15171]
- PLICBS_008762 (28889819): transcription elongation factor spt5 [K15172]
- PLICBS_008590 (28888928): karyopherin transporter [K14290]
- PLICBS_007214 (28885682): GTP-binding nuclear protein gsp1/Ran [K07936]
- PLICBS_010563 (28891353): vacuolar protein-sorting-associated protein 27 [K12182]
- PLICBS_003893 (28892970): uncharacterized protein [K12183]
- PLICBS_009245 (28888820): vacuolar protein sorting-associated protein 20 [K12195]
- PLICBS_005002 (28890639): ESCRT-III subunit protein snf7 [K12194]
- PLICBS_007944 (90643287): pH-response regulator protein palA/rim20 [K12200]
- PLICBS_005254 (28883972): vacuolar protein sorting-associated protein 4 [K12196]
- PLICBS_006537 (90643118): vacuolar protein sorting-associated protein 4 [K12196]
